AGORA2 Parabacteroides distasonis ERR1022415: Alanine and aspartate metabolism
Organism: Parabacteroides distasonis ERR1022415
9 reactions and 14 genes.
Reactions are grouped by the subsystem they have in other AGORA2 strains.

reaction | equation | compartment | EC | gene rule | PMID
ALAD_R: Alanine dehydrogenase (EC 1.4.1.1) | L-alanine + Water + Nicotinamide adenine dinucleotide ⇌ proton + Nicotinamide adenine dinucleotide - reduced + Ammonium + Pyruvate | cytoplasm | 1.4.1.1 | ERR1022415.contigs.RAST.CDS.4428 or ERR1022415.contigs.RAST.CDS.1485 | -
ALAR: Alanine Racemase | L-alanine ⇌ D-alanine | cytoplasm | 5.1.1.1 | ERR1022415.contigs.RAST.CDS.4800 | -
ALAALA: D-alanine--D-alanine ligase (EC 6.3.2.4) | 2 D-alanine + ATP → ADP + D-Alanyl-D-alanine + proton + hydrogenphosphate | cytoplasm | 6.3.2.4 | - | -
ARGSS: Argininosuccinate Synthase | L-aspartate + ATP + L-citrulline → AMP + N(omega)-(L-Arginino)succinate + proton + Diphosphate | cytoplasm | 6.3.4.5 | ERR1022415.contigs.RAST.CDS.3055 | -
ARGSL: Argininosuccinate Lyase | N(omega)-(L-Arginino)succinate ⇌ L-arginine + Fumarate | cytoplasm | 4.3.2.1 | ERR1022415.contigs.RAST.CDS.3138 | -
ASNS1: Asparagine Synthase (Glutamine-Hydrolysing) | L-aspartate + ATP + L-glutamine + Water → AMP + L-asparagine + L-glutamate + proton + Diphosphate | cytoplasm | 6.3.5.4 | ERR1022415.contigs.RAST.CDS.1654 | -
ASPTA: Aspartate Transaminase | 2-Oxoglutarate + L-aspartate ⇌ L-glutamate + Oxaloacetate | cytoplasm | 2.6.1.1 | ERR1022415.contigs.RAST.CDS.2199 or ERR1022415.contigs.RAST.CDS.2160 or ERR1022415.contigs.RAST.CDS.4360 or ERR1022415.contigs.RAST.CDS.4203 or ERR1022415.contigs.RAST.CDS.3447 or ERR1022415.contigs.RAST.CDS.926 | -
ASNS2: asparagine synthetase | L-aspartate + ATP + Ammonium → AMP + L-asparagine + proton + Diphosphate | cytoplasm | 6.3.1.1 | ERR1022415.contigs.RAST.CDS.3163 | -
ASPT: L-aspartase | L-aspartate → Fumarate + Ammonium | cytoplasm | 4.3.1.1 | ERR1022415.contigs.RAST.CDS.1862 | -

Genes: ERR1022415.contigs.RAST.CDS.4428, ERR1022415.contigs.RAST.CDS.1485, ERR1022415.contigs.RAST.CDS.4800, ERR1022415.contigs.RAST.CDS.3138, ERR1022415.contigs.RAST.CDS.3055, ERR1022415.contigs.RAST.CDS.1654, ERR1022415.contigs.RAST.CDS.3163, ERR1022415.contigs.RAST.CDS.1862, ERR1022415.contigs.RAST.CDS.2199, ERR1022415.contigs.RAST.CDS.2160, ERR1022415.contigs.RAST.CDS.4360, ERR1022415.contigs.RAST.CDS.4203, ERR1022415.contigs.RAST.CDS.3447, ERR1022415.contigs.RAST.CDS.926